Organism: Rattus norvegicus (translated from human by orthology)
Evidence: text mining, prediction, high-throughput screens or automatic expansion of pathway diagrams; not curated as such by hand

Text-mined or predicted regulation:
1. Transcription factors without a cited paper, each regulates transcription of [this gene product]: Egr1, Gata3 [PAZAR, DoRothEA confidence D]

Target: Tlcd2
Identifier: D3ZPC3